A KEGG organism pathway
Organism: Rhodococcus antarcticus (Prokaryotes > Bacteria > Actinomycetota > Rhodococcus)
Genes are placed on KEGG's reference pathway by orthology. The organism may not use every step.

[Reactions]
- L-Methionine => S-Adenosyl-L-methionine. Orthophosphate + Diphosphate + S-Adenosyl-L-methionine <=> ATP + L-Methionine + H2O (R00177, EC 2.5.1.6). Catalysed by S-adenosylmethionine synthetase: metK (RHODO2019_06965).
- cis-beta-D-Glucosyl-2-hydroxycinnamate => cis-2-Hydroxycinnamate. cis-beta-D-Glucosyl-2-hydroxycinnamate + H2O <=> cis-2-Hydroxycinnamate + D-Glucose (R04998, EC 3.2.1.21). Catalysed by beta-glucosidase: RHODO2019_09330.

This pathway is Biosynthesis of various plant secondary metabolites - Rhodococcus antarcticus.
KEGG pathway rant00999
Class: Metabolism > Biosynthesis of other secondary metabolites
